Glyoxylate cycle in Oceanobacillus picturae

Class: Carbohydrate metabolism. Proteins placed by automatic annotation (unreviewed entries).

Sub-pathway: (S)-malate from isocitrate
Step 2 of 2: malate synthase (EC 2.3.3.9). Genes: glcB (BN988_01021, W9AIS0)
  glyoxylate + acetyl-CoA + H2O = (S)-malate + CoA + H(+) [RHEA:18181]
